Organism: Etheostoma spectabile. Proteins placed by automatic annotation (unreviewed entries).

Sub-pathway: UMP from uridine
Step 1 of 1: uridine/cytidine kinase (EC 2.7.1.48). Genes: FQN60_008203 (A0A5J5CQE4), FQN60_016235 (A0A5J5D2N0), FQN60_012590 (A0A5J5D9N1)
  uridine + ATP = UMP + ADP + H(+) [RHEA:16825]
  cytidine + ATP = CMP + ADP + H(+) [RHEA:24674]
Step 1 of 1: uridine/cytidine kinase (EC 2.7.1.48). Genes: FQN60_015426 (A0A5J5CR47), FQN60_001891 (A0A5J5D8B3), FQN60_002320 (A0A5J5DAW7)
  cytidine + ATP = CMP + ADP + H(+) [RHEA:24674]
  uridine + ATP = UMP + ADP + H(+) [RHEA:16825]

Sub-pathway: uracil from uridine (phosphorylase route)
Step 1 of 1: uridine phosphorylase (EC 2.4.2.3); pyrimidine-nucleoside phosphorylase (EC 2.4.2.2). Genes: FQN60_001398 (A0A5J5D498)
  uridine + phosphate = alpha-D-ribose 1-phosphate + uracil [RHEA:24388]

Pathway: UMP biosynthesis via salvage pathway (pyrimidine metabolism) in Etheostoma spectabile.
